CDP-diacylglycerol biosynthesis in Streptomyces viridochromogenes DSM 40736

Class: Phospholipid metabolism. Proteins placed by automatic annotation (unreviewed entries).

Sub-pathway: CDP-diacylglycerol from sn-glycerol 3-phosphate
Step 3 of 3: phosphatidate cytidylyltransferase (EC 2.7.7.41). Genes: SSQG_05676 (D9XJ43)
  a 1,2-diacyl-sn-glycero-3-phosphate + CTP + H(+) = a CDP-1,2-diacyl-sn-glycerol + diphosphate [RHEA:16229]
